Pathway: Biotin metabolism - Salinispora tropica
KEGG pathway stp00780
Organism: Salinispora tropica (Prokaryotes > Bacteria > Actinomycetota > Salinispora)
Genes are placed on KEGG's reference pathway by orthology. The organism may not use every step.
Class: Metabolism > Metabolism of cofactors and vitamins

Biotin biosynthesis, pimeloyl-ACP/CoA => biotin (module M00123, complete in this genome):
1. Pimeloyl-[acyl-carrier protein] => 8-Amino-7-oxononanoate. Pimeloyl-[acyl-carrier protein] + L-Alanine <=> 8-Amino-7-oxononanoate + Acyl-carrier protein + CO2 (R10124, EC 2.3.1.47). Catalysed by 8-amino-7-oxononanoate synthase: Strop_1570.
2. New starting compound: Pimeloyl-CoA => 8-Amino-7-oxononanoate. Pimeloyl-CoA + L-Alanine <=> 8-Amino-7-oxononanoate + CoA + CO2 (R03210, EC 2.3.1.47). Catalysed by 8-amino-7-oxononanoate synthase: Strop_1570.
3. 8-Amino-7-oxononanoate => 7,8-Diaminononanoate. S-Adenosyl-L-methionine + 8-Amino-7-oxononanoate <=> S-Adenosyl-4-methylthio-2-oxobutanoate + 7,8-Diaminononanoate (R03231, EC 2.6.1.62). Catalysed by adenosylmethionine---8-amino-7-oxononanoate aminotransferase: Strop_1858.
4. 7,8-Diaminononanoate => Dethiobiotin. ATP + 7,8-Diaminononanoate + CO2 <=> ADP + Orthophosphate + Dethiobiotin (R03182, EC 6.3.3.3). Catalysed by dethiobiotin synthetase: Strop_1571.
5. Dethiobiotin => Biotin. Dethiobiotin + Sulfur donor + 2 S-Adenosyl-L-methionine + 2 e- + 2 H+ <=> Biotin + 2 L-Methionine + 2 5'-Deoxyadenosine (R01078, EC 2.8.1.6). Catalysed by biotin synthase: Strop_1569.

Pimeloyl-ACP biosynthesis, BioC-BioH pathway, malonyl-ACP => pimeloyl-ACP (module M00572, partly present):
1. Malonyl-[acyl-carrier protein] => Malonyl-[acp] methyl ester. Reaction R09543. No gene is listed for this step.
2. Malonyl-[acp] methyl ester => 3-Ketoglutaryl-[acp] methyl ester. Malonyl-[acp] methyl ester + Malonyl-[acyl-carrier protein] <=> 3-Ketoglutaryl-[acp] methyl ester + CO2 + Acyl-carrier protein (R10115, EC 2.3.1.179). Catalysed by 3-oxoacyl-[acyl-carrier-protein] synthase II: Strop_2491, Strop_2494, Strop_2792, Strop_2793, Strop_2794, Strop_2795, Strop_3381.
3. 3-Ketoglutaryl-[acp] methyl ester => 3-Hydroxyglutaryl-[acp] methyl ester. 3-Ketoglutaryl-[acp] methyl ester + NADPH + H+ <=> 3-Hydroxyglutaryl-[acp] methyl ester + NADP+ (R10116, EC 1.1.1.100). Catalysed by 3-oxoacyl-[acyl-carrier protein] reductase: Strop_0141, Strop_0675, Strop_0725, Strop_2373, Strop_2614, Strop_2799, Strop_2998, Strop_3070, Strop_3673.
4. 3-Hydroxyglutaryl-[acp] methyl ester => Enoylglutaryl-[acp] methyl ester. 3-Hydroxyglutaryl-[acp] methyl ester <=> Enoylglutaryl-[acp] methyl ester + H2O (R10117, EC 4.2.1.59). Catalysed by 3-hydroxyacyl-[acyl-carrier-protein] dehydratase: Strop_2797, Strop_2798.
5. Enoylglutaryl-[acp] methyl ester => Glutaryl-[acp] methyl ester. Reaction R10118. No gene is listed for this step.
6. Glutaryl-[acp] methyl ester => 3-Ketopimeloyl-[acp] methyl ester. Glutaryl-[acp] methyl ester + Malonyl-[acyl-carrier protein] <=> 3-Ketopimeloyl-[acp] methyl ester + CO2 + Acyl-carrier protein (R10119, EC 2.3.1.179). Catalysed by 3-oxoacyl-[acyl-carrier-protein] synthase II: Strop_2491, Strop_2494, Strop_2792, Strop_2793, Strop_2794, Strop_2795, Strop_3381.
7. 3-Ketopimeloyl-[acp] methyl ester => 3-Hydroxypimeloyl-[acp] methyl ester. 3-Ketopimeloyl-[acp] methyl ester + NADPH + H+ <=> 3-Hydroxypimeloyl-[acp] methyl ester + NADP+ (R10120, EC 1.1.1.100). Catalysed by 3-oxoacyl-[acyl-carrier protein] reductase: Strop_0141, Strop_0675, Strop_0725, Strop_2373, Strop_2614, Strop_2799, Strop_2998, Strop_3070, Strop_3673.
8. 3-Hydroxypimeloyl-[acp] methyl ester => Enoylpimeloyl-[acp] methyl ester. 3-Hydroxypimeloyl-[acp] methyl ester <=> Enoylpimeloyl-[acp] methyl ester + H2O (R10121, EC 4.2.1.59). Catalysed by 3-hydroxyacyl-[acyl-carrier-protein] dehydratase: Strop_2797, Strop_2798.
9. Enoylpimeloyl-[acp] methyl ester => Pimeloyl-[acyl-carrier protein] methyl ester. Reaction R10122. No gene is listed for this step.
10. Pimeloyl-[acyl-carrier protein] methyl ester => Pimeloyl-[acyl-carrier protein]. Reaction R09725. No gene is listed for this step.

Further reactions:
- 8-Amino-7-(carboxyamino)nonanoate => Dethiobiotin. 8-Amino-7-(carboxyamino)nonanoate + ATP <=> Dethiobiotin + ADP + Orthophosphate (R12934, EC 6.3.3.3). Catalysed by dethiobiotin synthetase: Strop_1571.
- Biotin => Biotinyl-5'-AMP. ATP + Biotin <=> Diphosphate + Biotinyl-5'-AMP (R01074, EC 6.3.4.15). Catalysed by BirA family transcriptional regulator, biotin operon repressor / biotin---[acetyl-CoA-carboxylase] ligase: Strop_0857.
- Biotinyl-5'-AMP => Holo-[carboxylase]. Biotinyl-5'-AMP + Apo-[carboxylase] <=> AMP + Holo-[carboxylase] (R05145, EC 6.3.4.15). Catalysed by BirA family transcriptional regulator, biotin operon repressor / biotin---[acetyl-CoA-carboxylase] ligase: Strop_0857.

Modules complete in this genome:
- Biotin biosynthesis, pimeloyl-ACP/CoA => biotin (M00123)
